A KEGG organism pathway
Organism: Nostoc sphaeroides (Prokaryotes > Bacteria > Cyanobacteriota > Nostoc)
Derived from the reference map by orthology, which does not show that the pathway is active here.

[Reactions]
L-Tyrosine <=> 3-(4-Hydroxyphenyl)pyruvate. L-Tyrosine + 2-Oxoglutarate <=> 3-(4-Hydroxyphenyl)pyruvate + L-Glutamate (R00734, EC 2.6.1.1, 2.6.1.9). Catalysed by aspartate aminotransferase: GXM_01824; histidinol-phosphate aminotransferase: GXM_02509, GXM_03472.
3-(4-Hydroxyphenyl)pyruvate => Homogentisate. 3-(4-Hydroxyphenyl)pyruvate + Oxygen <=> Homogentisate + CO2 (R02521, EC 1.13.11.27). Catalysed by 4-hydroxyphenylpyruvate dioxygenase: GXM_00295, GXM_07207.
L-Tyrosine => 3,4-Dihydroxy-L-phenylalanine. L-Tyrosine + Oxygen <=> 3,4-Dihydroxy-L-phenylalanine + H2O (R00731, EC 1.14.18.1). Catalysed by tyrosinase: GXM_05756.
5,6-Dihydroxyindole => Indole-5,6-quinone. 2 5,6-Dihydroxyindole + Oxygen <=> 2 Indole-5,6-quinone + 2 H2O (R04884, EC 1.14.18.1). Catalysed by tyrosinase: GXM_05756.
Tyramine => 4-Hydroxyphenylacetaldehyde. Tyramine + H2O + Oxygen <=> 4-Hydroxyphenylacetaldehyde + Ammonia + Hydrogen peroxide (R02382, EC 1.4.3.4). Catalysed by monoamine oxidase: GXM_00090, GXM_00470, GXM_08928.
L-Tyrosine => Dopaquinone. 3,4-Dihydroxy-L-phenylalanine + L-Tyrosine + Oxygen <=> Dopaquinone + 3,4-Dihydroxy-L-phenylalanine + H2O (R02078, EC 1.14.18.1). Catalysed by tyrosinase: GXM_05756.
3-(4-Hydroxyphenyl)pyruvate <=> 2-Hydroxy-3-(4-hydroxyphenyl)propenoate (R03342, EC 5.3.2.1). Catalysed by phenylpyruvate tautomerase: GXM_03153.
Succinate semialdehyde => Succinate. Succinate semialdehyde + NAD+ + H2O <=> Succinate + NADH + H+ (R00713, EC 1.2.1.16). Catalysed by succinate-semialdehyde dehydrogenase / glutarate-semialdehyde dehydrogenase: GXM_01840.
Succinate semialdehyde => Succinate. Succinate semialdehyde + NADP+ + H2O <=> Succinate + NADPH + H+ (R00714, EC 1.2.1.16, 1.2.1.79). Catalysed by succinate-semialdehyde dehydrogenase / glutarate-semialdehyde dehydrogenase: GXM_01840.
Dopamine => 3,4-Dihydroxyphenylacetaldehyde. Dopamine + H2O + Oxygen <=> 3,4-Dihydroxyphenylacetaldehyde + Ammonia + Hydrogen peroxide (R04300, EC 1.4.3.4). Catalysed by monoamine oxidase: GXM_00090, GXM_00470, GXM_08928.
3-Methoxytyramine => 3-Methoxy-4-hydroxyphenylacetaldehyde. 3-Methoxytyramine + H2O + Oxygen <=> 3-Methoxy-4-hydroxyphenylacetaldehyde + Hydrogen peroxide + Ammonia (R04890, EC 1.4.3.4). Catalysed by monoamine oxidase: GXM_00090, GXM_00470, GXM_08928.
L-Noradrenaline => 3,4-Dihydroxymandelaldehyde. L-Noradrenaline + H2O + Oxygen <=> 3,4-Dihydroxymandelaldehyde + Ammonia + Hydrogen peroxide (R02532, EC 1.4.3.4). Catalysed by monoamine oxidase: GXM_00090, GXM_00470, GXM_08928.
L-Normetanephrine => 3-Methoxy-4-hydroxyphenylglycolaldehyde. L-Normetanephrine + H2O + Oxygen <=> 3-Methoxy-4-hydroxyphenylglycolaldehyde + Ammonia + Hydrogen peroxide (R04893, EC 1.4.3.4). Catalysed by monoamine oxidase: GXM_00090, GXM_00470, GXM_08928.
L-Adrenaline => 3,4-Dihydroxymandelaldehyde. L-Adrenaline + H2O + Oxygen <=> 3,4-Dihydroxymandelaldehyde + Methylamine + Hydrogen peroxide (R02919, EC 1.4.3.4). Catalysed by monoamine oxidase: GXM_00090, GXM_00470, GXM_08928.
L-Metanephrine => 3-Methoxy-4-hydroxyphenylglycolaldehyde. L-Metanephrine + H2O + Oxygen <=> 3-Methoxy-4-hydroxyphenylglycolaldehyde + Hydrogen peroxide + Methylamine (R04894, EC 1.4.3.4). Catalysed by monoamine oxidase: GXM_00090, GXM_00470, GXM_08928.
3,4-Dihydroxyphenylethyleneglycol <=> 3,4-Dihydroxymandelaldehyde. 3,4-Dihydroxyphenylethyleneglycol + NAD+ <=> 3,4-Dihydroxymandelaldehyde + NADH + H+ (R04880, EC 1.1.1.1). Catalysed by S-(hydroxymethyl)glutathione dehydrogenase / alcohol dehydrogenase: GXM_06598.

[Compounds on the reference map, across all species]
Pyruvate; Succinate; L-Tyrosine; Fumarate; Phenol; Acetoacetate; Succinate semialdehyde; 3,4-Dihydroxy-L-phenylalanine; Tyramine; Hydroquinone; Homogentisate; L-Noradrenaline; 2,5-Dihydroxybenzoate; 4-Hydroxyphenylacetate; L-Adrenaline; 4-Coumarate; Dopaquinone; 4-Maleylacetoacetate; 3,5-Diiodo-L-tyrosine; 4-Fumarylacetoacetate; 3,4-Dihydroxyphenylacetate; 3-(4-Hydroxyphenyl)pyruvate; Maleic acid; L-Dopachrome; Thyroxine; Rosmarinate; Maleylpyruvate; N-Methyltyramine; Triiodothyronine; 3-Fumarylpyruvate; 3-Iodo-L-tyrosine; 2-Oxohept-3-enedioate; 4-Chlorophenylacetate; Dopamine; 4-Hydroxyphenylacetaldehyde; (R)-3-(4-Hydroxyphenyl)lactate; 3,4-Dihydroxyphenylacetaldehyde; 3-(3,4-Dihydroxyphenyl)pyruvate; 5-Carboxy-2-oxohept-3-enedioate; 5,6-Dihydroxyindole-2-carboxylate; 5-Carboxymethyl-2-hydroxymuconate; 3-Amino-3-(4-hydroxyphenyl)propanoate; 2-Hydroxy-5-carboxymethylmuconate semialdehyde; 4-(L-Alanin-3-yl)-2-hydroxy-cis,cis-muconate 6-semialdehyde; 5-(L-Alanin-3-yl)-2-hydroxy-cis,cis-muconate 6-semialdehyde; 4-Hydroxyphenylacetyl-CoA; 2-Hydroxy-3-(4-hydroxyphenyl)propenoate; 3,4-Dihydroxyphenylethyleneglycol; 3,4-Dihydroxymandelaldehyde; 5,6-Dihydroxyindole; Indole-5,6-quinone; 3,4-Dihydroxymandelate; 3-Methoxy-4-hydroxyphenylacetaldehyde; Homovanillate; 3-Methoxy-4-hydroxyphenylglycolaldehyde; 3-Methoxy-4-hydroxymandelate; Gentisate aldehyde; 3-Methoxytyramine; L-Metanephrine; L-Normetanephrine; 3-Hydroxyphenylacetate; 3-Methoxy-4-hydroxyphenylethyleneglycol; 4-Hydroxyphenylacetylglutamic acid; p-Hydroxyphenylacetylglycine; 2-Hydroxyhepta-2,4-dienedioate; 2-Carboxy-2,3-dihydro-5,6-dihydroxyindole; 4-Hydroxyphenylethanol; Salidroside; Stizolobate; Stizolobinate; Hordenine; 2,4-Dihydroxyhept-2-enedioate; 3,4-Dihydroxyphenylpropanoate; Cysteinyldopa; Phaeomelanin; Eumelanin; 5,6-Indolequinone-2-carboxylic acid; (R)-3-(3,4-Dihydroxyphenyl)lactate; Atromentin

This pathway is Tyrosine metabolism - Nostoc sphaeroides.
KEGG pathway nsh00350
Class: Metabolism > Amino acid metabolism

[Related pathways]
Citrate cycle (TCA cycle); Phenylalanine metabolism; Phenylalanine, tyrosine and tryptophan biosynthesis; Pyruvate metabolism; Butanoate metabolism
